Organism: Rattus norvegicus (translated from human by orthology)

Regulation collected from pathway and interaction resources:
A6J4J4 activates [this gene product] [BEL-Large-Corpus, HINT, HPRD, HPRD-phos, NetworKIN, PhosphoPoint, PhosphoSite, REACH, RLIMS-P, SIGNOR, SPIKE, Sparser, Wang, iPTMnet, phosphoELM; PMID 11571274, 11893489, 22184063, 22451927, 9488723, 20068231, 17570479, 11879731, 14504478, 14643438, 15138496, 15177039, 15178448, 15279774, 15286739, 15603757, 16426903, 16650810, 16760673, 16997395, 17690115, 17931678, 18158901, 18248856, 18413980, 18471973, 19014481, 19049966, 19059218, 19230794, 19473884, 19591958, 19647519, 19781914, 19895790, 20165693, 20192759, 20205745, 20368801, 20454618, 20460517, 20461094, 20471486, 20488183, 20495376, 20542002, 20580718, 20613862, 20637859, 20684759, 20703100, 20847938, 20860841, 20865059, 20923785, 20971043, 20976184, 21148072, 21188122, 21283714, 21348461, 21690091, 21693595, 21727091, 21787120, 21930799, 22028490, 22192883, 22205726, 22224778, 22237206, 22247744, 22531632, 22559321, 22761798, 22761813, 22768044, 22819196, 22962268, 22972376, 23050241, 23107892, 23166506, 23169233, 23202908, 23227178, 23269287, 23343929, 23355489, 23382699, 23386996, 23678292, 23686238, 23742011, 23772364, 23845989, 23847653, 23891287, 23906020, 23972723, 23977391, 24244154, 24378750, 24480460, 24490130, 24651472, 24688021, 24726884, 24793032, 24893124, 25093845, 25218945, 25249630, 25264544, 25269479, 25287622, 25349305, 25512053, 25661368, 25691887, 25706399, 25742493, 25827888, 25845889, 25847270, 25852739, 26019182, 26045162, 26073471, 26113859, 26295265, 26314960, 26317467, 26391293, 26416514, 26504743, 26512707, 26671524, 26700820, 26711340, 26760771, 26855420, 26860083, 26906421, 26941327, 27135971, 27149854, 27164092, 27310012, 27332952, 27388041, 27410735, 27431324, 27442013, 27455285, 27458206, 27550454, 27752097, 27780918, 27845910, 27919340, 28009280, 28099474, 28124509, 28239143, 28259974, 28365319, 28431265, 28544233, 28587922, 28671946, 28764946, 28790385, 28797244, 28855246, 28943310, 28961555, 29048667, 29163809, 29198440, 29386061, 29434792, 29584802, 29641431, 29794999, 29843366, 30013081, 30036566, 30065307, 30154456, 30197789, 30234015, 30250201, 30515174, 30533199, 30723510, 30735199, 30813936, 30886146, 30911370, 31011293, 31164001, 31362659, 31428617, 31471531, 31534369, 31601046, 31729360, 31861721, 31878273, 31882844, 31937549, 32052028, 32071713, 32085582, 32166000, 32218198, 32232336, 32245070, 32246795, 32257110, 32357578, 32537488, 32560563, 32570816, 32635356, 32696030, 32906746, 33167404, 33322336, 33406426, 33505972, 33514509, 33673439, 33731502, 33737606, 33963177, 33993200, 34094980, 34200264, 34268251, 34440406, 34728620, 35031618, 35094335, 16531125, 18285803, 16858402, 17525332]
Prkdc activates [this gene product] [BioGRID, HINT, HPRD, NetworKIN, PhosphoSite, REACH, RLIMS-P, SIGNOR, SPIKE, Sparser, phosphoELM; PMID 14627815, 20356835, 15613478, 18406329, 20085707, 22184063, 17570479, 10477747, 10734083, 12607005, 12692309, 12766154, 12907603, 15289343, 15604242, 15610743, 16039583, 16061642, 16148027, 16377563, 16673875, 16788066, 16820894, 16861886, 16935931, 17210576, 17412408, 17525342, 17723002, 18438399, 18454178, 18758438, 19049966, 19268590, 19305155, 19321613, 19531483, 20116089, 20118229, 20157519, 20224553, 20488183, 20609246, 20703100, 20713529, 21151168, 21389100, 21690091, 23185622, 23653357, 23671119, 23891091, 24253929, 25070753, 25487737, 25690891, 25699710, 26438602, 26748709, 26960975, 26976643, 27738310, 27813335, 28790110, 29221122, 30573684, 33691101, 33731502, 33863809, 33945602, 33986864, 34282773, 34429760, 34504648, 34716195, 34937945, 9488723, 17923115, 19014481, 19781914, 20192759, 20205745, 20368801, 20461094, 20493860, 21283714, 21514376, 21930799, 22192883, 22819196, 22972376, 23166506, 23355489, 23678292, 23916969, 23972723, 24893124, 25072018, 25168287, 25269479, 26314960, 26578593, 27332952, 27551505, 27919340, 30735199, 33167404, 33673439, 23620287, 18157161]
Atr activates [this gene product] [ACSN, REACH, RLIMS-P, SIGNOR, SPIKE, Sparser, Wang; PMID 11877377, 15459660, 15798197, 17102137, 17116885, 17296725, 17303408, 17384638, 17582221, 18677104, 19282663, 19622404, 19772495, 19793801, 9488723, 14643438, 15975956, 16650810, 17690115, 18158901, 18471973, 18663141, 19647519, 19781914, 19875294, 20165693, 20205745, 20368801, 20461094, 20471486, 20542002, 20613862, 20847938, 20860841, 20976184, 21148072, 21283714, 21787120, 22002605, 22192883, 22224778, 22247744, 22360685, 22531632, 22545090, 22819196, 23107892, 23166506, 23443128, 23754961, 24813610, 24893124, 25247188, 25249630, 25438756, 25852739, 26019182, 27077811, 27149854, 27164092, 27332952, 27431324, 27442013, 27715493, 27919340, 28797244, 29114052, 29163782, 29584802, 29843366, 30013081, 30036566, 30384048, 30735199, 31937549, 32121034, 32166000, 32245070, 32635356, 32950644, 33167404, 33322336, 33514509, 33963177, 34200264, 12919958]
Rnf8 (E3 ubiquitin-protein ligase RNF8) activates [this gene product] [ACSN, HINT, SIGNOR, SPIKE, Wang; PMID 12607003, 15279786, 15459660, 17303408, 17660363, 18001825, 18006705, 18583988, 18590585, 18678709, 18678890, 19772495, 7575488, 9407949, 22980979, 26507658, 18001824, 20551964]
Baz1b activates [this gene product] [ACSN, HINT, PhosphoSite, REACH, RLIMS-P, SIGNOR, SPIKE, Sparser, iPTMnet; PMID 19092802, 19234442, 32518374, 26628370, 31151422, 34711990, 19707781, 20823147, 21326359, 22971774, 25979708, 26941327, 27220480, 27449264, 30013081, 31045206]
Nbn acts on [this gene product] [HINT, HPRD, IntAct, REACH, SPIKE, Wang; PMID 11110662, 12419185, 15733840, 16377563, 18583988, 23145133, 18001824, 18001825, 22157895, 22565321, 23380594, 26147969, 30533199, 31570834, 17145710]
Mdc1 acts on [this gene product] [BioGRID, DIP, HINT, HPRD, IntAct, LMPID, Lit-BM-17, REACH, SPIKE, Wang; PMID 23620287, 19234442, 20159462, 21293379, 12607005, 16377563, 18583988, 21622030, 14519663, 18001824, 18001825, 15201865, 21676867, 26928355]
A6HJD2 activates [this gene product] [BioGRID, HINT, HPRD, IntAct, SPIKE, Wang; PMID 25131202, 11927591, 12419185, 12485996, 22193777, 25355358, 29367421, 32092106, 33589814, 34321665, 18001824, 18001825, 17145710]
Rnf168 activates [this gene product] [BioGRID, HINT, SIGNOR, SPIKE; PMID 31376412, 31533041, 19500350, 27153538, 27345151, 31501315, 33022275, 33710666, 36331508, 38242129, 22980979, 18443409, 19342239]
Dcaf1 acts on [this gene product] [PhosphoSite; PMID 20929775, 22071147, 22099307, 23746640, 24055156, 24344188, 26190260, 27716482, 30112853, 30523151, 34312968, 34925867]
Mre11 acts on [this gene product] [HINT, HPRD, IntAct, REACH, SPIKE, Wang; PMID 12419185, 16377563, 18583988, 19234442, 22157895, 30533199, 31570834, 17145710]
Ppp2ca (Serine/threonine-protein phosphatase 2A catalytic subunit alpha isoform) acts on [this gene product] [ACSN, DEPOD; PMID 10921877, 12370081, 16310392, 16885030, 16916641, 19890961, 21159657, 21376459]
Ppp2cal1 acts on [this gene product] [ACSN, DEPOD; PMID 10921877, 12370081, 16310392, 16885030, 16916641, 19890961, 21159657, 21376459]
Ppp2cb (Serine/threonine-protein phosphatase 2A catalytic subunit beta isoform) acts on [this gene product] [ACSN, DEPOD; PMID 10921877, 12370081, 16310392, 16885030, 16916641, 19890961, 21159657, 21376459]
Bmi1 activates [this gene product] [BioGRID, HINT, InnateDB, SIGNOR; PMID 21383063, 27832544, 29386386, 33589814, 34316702, 24457600, 26633535]
A0A8I6AJV5 acts on [this gene product] [PhosphoSite, REACH, Sparser; PMID 30185813, 31736361, 31961032, 33574926, 33868269]
A6HEE0 acts on [this gene product] [HINT, REACH, Wang; PMID 16377563, 18583988, 19234442, 30533199, 31570834]
Eya1 inhibits [this gene product] [ACSN, BioGRID, DEPOD, HINT, Reactome, SIGNOR, Sparser; PMID 19234442, 19351884, 27795300, 20965415, 30013081]
Mapk8 activates [this gene product] [ACSN, BioGRID, HINT, REACH, SIGNOR, SPIKE, iPTMnet; PMID 16818236, 19234442, 19530246, 17145805, 22972376]
Vrk1 activates [this gene product] [HINT, PhosphoSite, REACH, RLIMS-P, SIGNOR, Sparser; PMID 35390161, 25923214, 30036566, 34195200]
D4A5V8 activates [this gene product] [ACSN, SIGNOR, iPTMnet; PMID 16818236, 19234442, 18158901]
Eya3 activates (majority of sources) or inhibits [this gene product] [ACSN, DEPOD, Reactome, SIGNOR, SPIKE; PMID 19234442, 19351884, 20965415]
Ppm1d inhibits [this gene product] [ACSN, BioGRID, DEPOD, HINT, SIGNOR, SPIKE; PMID 20101220, 20118229, 20460517]
Ppm1g acts on [this gene product] [DEPOD, HINT; PMID 17074886, 33961781, 35271311]
A6HQ28 acts on [this gene product] [PhosphoSite, SIGNOR, Sparser, iPTMnet; PMID 19965387, 22071147]
A6I0K5 inhibits [this gene product] [PhosphoSite, SIGNOR; PMID 15010469, 16319397]
A6I9D8 inhibits [this gene product] [DEPOD, Wang; PMID 18614045, 18758438]
Aifm1 (Apoptosis-inducing factor 1, mitochondrial) acts on [this gene product] [REACH, SPIKE; PMID 22972376, 20000738]
Csnk2a1 (Casein kinase II subunit alpha) acts on [this gene product] [PhosphoSite; PMID 25252977, 34532094]
Eya2 activates [this gene product] [Reactome, SPIKE; PMID 19234442, 19351884]
Rps6ka3 activates [this gene product] [PhosphoSite, REACH, RLIMS-P, SIGNOR, Sparser; PMID 21224359, 33574926]
Stk4 activates [this gene product] [HPRD, PhosphoSite, REACH, RLIMS-P, SIGNOR, Sparser, phosphoELM; PMID 20921231, 22972376]
Ube2n (Ubiquitin-conjugating enzyme E2 N) activates (majority of sources) or inhibits [this gene product] [SIGNOR, SPIKE, Wang; PMID 18077395, 17709392]
A6JWK6 acts on [this gene product] [DEPOD; PMID 6167574]
Akp3 acts on [this gene product] [DEPOD; PMID 6167574]
Alpg acts on [this gene product] [DEPOD; PMID 6167574]
Alpl (Alkaline phosphatase, tissue-nonspecific isozyme) acts on [this gene product] [DEPOD; PMID 6167574]
Alpp acts on [this gene product] [DEPOD; PMID 6167574]
Brcc3 (Lys-63-specific deubiquitinase BRCC36) inhibits [this gene product] [SIGNOR; PMID 20656690]
Dzip3 activates [this gene product] [SIGNOR; PMID 18206970]
Ep300 activates [this gene product] [SPIKE; PMID 20488183]
Kdm4c inhibits [this gene product] [SIGNOR; PMID 29207681]
Ppp1ca (Serine/threonine-protein phosphatase PP1-alpha catalytic subunit) acts on [this gene product] [DEPOD, HPRD; PMID 12926989]
Ppp1cb (Serine/threonine-protein phosphatase PP1-beta catalytic subunit) acts on [this gene product] [DEPOD; PMID 12926989]
Ppp1cc (Serine/threonine-protein phosphatase PP1-gamma catalytic subunit) acts on [this gene product] [DEPOD; PMID 12926989]
Ppp6c (Serine/threonine-protein phosphatase 6 catalytic subunit) acts on [this gene product] [DEPOD; PMID 20065038]
Rps6ka5 activates [this gene product] [HPRD, PhosphoPoint, PhosphoSite, SIGNOR, iPTMnet, phosphoELM; PMID 15010469]
Myc (Myc proto-oncogene protein) induces transcription of [this gene product] [HTRI, HTRIdb, DoRothEA confidence D; PMID 12747840, 18414489]
A0A0G2JSI8 regulates transcription of [this gene product] [HTRIdb; PMID 20610535]
A6HC66 regulates transcription of [this gene product] [HTRIdb; PMID 19828020]
A6HQV2 represses transcription of [this gene product] [TRRUST, DoRothEA confidence D; PMID 21860067]
E2f4 induces transcription of [this gene product] [ARACNe-GTEx, ENCODE-proximal, HTRI, HTRIdb, PAZAR, ReMap, DoRothEA confidence C; PMID 11799066]
Foxp3 regulates transcription of [this gene product] [HTRIdb; PMID 20554955]
Gli2 represses transcription of [this gene product] [TRRUST, DoRothEA confidence D; PMID 21860067]
Rbl1 represses transcription of [this gene product] [TRRUST; PMID 8628255]
Phosphorylation at Ser2 by Rps6ka5 [HPRD, KEA, PhosphoSite, SIGNOR, phosphoELM; PMID 15010469]; A6I0K5 [PhosphoSite]
Ubiquitination at Lys14 by Rnf168 [SIGNOR; PMID 22980979]
Phosphorylation at Ser17 by Rps6ka3 [PhosphoSite, REACH, RLIMS-P, SIGNOR; PMID 21224359]
Phosphorylation at Tyr40 by A0A8I6AJV5 [PhosphoSite, REACH, Sparser; PMID 31961032, 33574926, 33868269]
Phosphorylation at Tyr58 by Csnk2a1 [PhosphoSite]
Monoubiquitination at Lys119 by Dzip3 [SIGNOR; PMID 18206970]
Phosphorylation at Thr121 by A6HQ28 [PhosphoSite, SIGNOR, Sparser; PMID 19965387, 22071147]; Dcaf1 [PhosphoSite]; Vrk1 [PhosphoSite]
Binding partners, no direction known: A0A8I5ZJ57 [HINT, HPRD; PMID 18206970, 33961781]; A0A8I6B409 [HINT, Lit-BM-17, SPIKE; PMID 16522924, 20000738]; A6J680 [HINT, IntAct, Lit-BM-17, SPIKE; PMID 20000738, 23658700]; A6JES4 [HPRD, SPIKE; PMID 16189514]; A6KGU5 [HINT, SPIKE; PMID 30082494, 35046516, 35149174, 15670829]; Alg9 [HPRD, SPIKE; PMID 14519663, 16189514]; Bap1 [BioGRID, HINT; PMID 30349006, 36754982, 37556531, 26416890, 35637285, 36991118]; Bard1 [BioGRID, HINT; PMID 34321663, 33589814, 34321665]; Brpf1 [HINT, Lit-BM-17; PMID 25281266]; Calm1 [HINT, Lit-BM-17, SPIKE; PMID 16522924, 20000738]; Calm2 [HINT, Lit-BM-17, SPIKE; PMID 16522924, 20000738]; Calm2-ps2 [HINT, Lit-BM-17, SPIKE; PMID 16522924, 20000738]; [this gene product] [HINT, HPRD; PMID 14519663, 16377563, 31848352]; H4c2; Hist1h4m; H4c16 [HINT, IntAct, SPIKE; PMID 15951514, 20000738, 20224553, 20498094, 21636898, 21743476, 21812398, 24251097, 24699735, 25408271, 26188507, 26446621, 26573481, 26607036, 26694698, 26779285, 26837048, 27016736, 27358293, 27419055, 28139742, 28374988, 28408607, 28534629, 29146919, 29269420, 29643506, 30053102, 30287617, 30392928, 30718488, 30733384, 31127102, 31142837, 31478581, 31588924, 31711756, 31722422, 31848352, 31886770, 32327602, 32350470, 32374876, 32912999, 32958761, 33051594, 33141820, 33238161, 33432055, 33463726, 33574035, 33580188, 33590100, 33961781, 34321665, 34354236, 34919819, 35581345, 35739357, 35754730, 35981082, 36104563, 36435862, 36714865, 37120012, 37407816, 37460559, 37633270, 37718728, 37757444, 37981206, 38052811, 38177667, 38191828, 38242129, 38495982, 38509361, 38598631, 30021884]; Kat2b [BioGRID, HINT; PMID 12813456, 10891493, 11830591]; Kat5 [BioGRID, HINT; PMID 23777805, 18406329, 20224553]; Nap1l4 [HINT, HPRD; PMID 33961781, 9325046]; Parp1 [HINT, IntAct, SPIKE; PMID 16377563, 18406329, 20000738, 20085707, 33961781, 27728808]; Paxip1 [HINT, Lit-BM-17; PMID 22064073]; Rps10 [HINT, SPIKE; PMID 20000738, 33961781]; Rps10l6 [HINT, SPIKE; PMID 20000738, 33961781]; Supt5h [HPRD, SPIKE; PMID 16169070, 17145710]; Tfap2b [HPRD, SPIKE; PMID 16169070]; Usp16 [BioGRID, HINT; PMID 36197973, 24013421]; Wrn [HPRD, IntAct, SPIKE; PMID 15733840, 20802463]

Target: H2ac18
Identifier: P0CC09
Protein name: Histone H2A type 2-A